Oxidative phosphorylation in Rhodobacter maris

Class: Energy metabolism. Proteins placed by automatic annotation (unreviewed entries).

Member: cytochrome-c oxidase (EC 7.1.1.9). Genes: SAMN05877831_10829 (A0A285SPP4)
  4 Fe(II)-[cytochrome c] + O2 + 8 H(+)(in) = 4 Fe(III)-[cytochrome c] + 2 H2O + 4 H(+)(out) [RHEA:11436]
Other members. Genes: SAMN05877831_10826 (A0A285SQG1)
